EMBL GEMs Legionella longbeachae NSW150: genome-scale metabolic model of Legionella longbeachae NSW150
Built automatically with CarveMe from the RefSeq genome (Machado et al. 2018, PMID 30192979).

The model has 1578 reactions, 1134 metabolites and 664 genes. Metabolites by compartment: cytosol 806, periplasm 184, extracellular space 144.
The model file names no subsystems; reactions are grouped by the subsystem or pathway that their identifiers have in BiGG, VMH, KEGG or MetaCyc, so a group may be only a fragment of its pathway.

Subsystems (reactions, genes):
- Exchange and demand reactions: 144, 0
- Transport, Inner Membrane: 134, 43
- Glycerophospholipid metabolism: 124, 17
- Cell Envelope Biosynthesis: 117, 39
- Cofactor and Prosthetic Group Biosynthesis: 114, 96
- Nucleotide Salvage Pathway: 92, 59
- Transport, Outer Membrane Porin: 71, 2
- Transport: 58, 37
- Membrane Lipid Metabolism: 56, 33
- Alternate Carbon Metabolism: 53, 46
- Transport, extracellular: 30, 16
- Arginine and proline metabolism: 29, 24
- Murein Recycling: 26, 19
- Purine and Pyrimidine Biosynthesis: 25, 23
- PHAs Metabolism: 24, 2
- Transport, Outer Membrane: 23, 9
- Oxidative Phosphorylation: 23, 36
- Tyrosine, Tryptophan, and Phenylalanine Metabolism: 22, 24
- Reactions with no subsystem: 21, 10
- Lipopolysaccharide Biosynthesis / Recycling: 20, 16
- Inorganic Ion Transport and Metabolism: 17, 19
- Lysine metabolism: 16, 8
- Methionine Metabolism: 16, 6
- Glycolysis / Gluconeogenesis: 15, 20
- Histidine metabolism: 14, 14
- Cysteine Metabolism: 13, 13
- Membrane Metabolism: 12, 5
- Murein Biosynthesis: 12, 8
- Citric Acid Cycle: 11, 16
- Folate Metabolism: 11, 9
- Pentose phosphate pathway: 11, 10
- Threonine and Lysine Metabolism: 10, 9
- Valine, leucine, and isoleucine metabolism: 8, 3
- Pyruvate metabolism: 8, 10
- Nitrogen metabolism: 8, 6
- Alanine and Aspartate Metabolism: 8, 10
- Glycine and Serine Metabolism: 8, 10
- Lipids: 7, 5
- Valine, leucine and isoleucine degradation: 7, 7
- Fatty acid activation: 6, 2
- Butanoate metabolism: 5, 6
- Aromatic Compound degradation: 5, 1
- Glutamate metabolism: 5, 7
- Anaplerotic Reactions: 5, 6
- Tyrosine metabolism: 4, 3
- Aromatic Compounds Degradation, B Ketoadipate pathway: 4, 1
- Redox Metabolism: 4, 1
- Carbohydrates and related molecules: 4, 2
- Energy Metabolism: 4, 2
- Methylglyoxal Metabolism: 4, 2
- Amino acids and related molecules: 4, 2
- NAD Metabolism: 4, 3
- Fatty Acid Degradation: 3, 4
- Propanoate metabolism: 3, 3
- Lysine biosynthesis: 3, 1
- TCA cycle: 3, 2
- Amino Acid Metabolism: 3, 2
- Glycine, serine and threonine metabolism: 3, 4
- Aromatic Compounds Degradation, Toluene Pathway: 3, 1
- Pyrimidine metabolism: 3, 3
- Folate biosynthesis: 3, 3
- Sterol Biosynthesis: 3, 1
- Fatty Acid Metabolism: 3, 0
- Putative Transporters: 3, 2
- Galactose metabolism: 3, 0
- Glycine, serine, alanine, and threonine metabolism: 3, 2
- Fatty acid synthesis: 3, 2
- Vitamins and Cofactor Biosynthesis: 2, 2
- Glycerolipid metabolism: 2, 2
- 1 2 Propanediol Catabolism: 2, 1
- Nucleotide Metabolism: 2, 2
- Nucleotides: 2, 1
- cyanophycin metabolism: 2, 2
- Riboflavin metabolism: 2, 3
- Polyprenyl Metabolism: 2, 1
- Central Metabolism: 2, 2
- Glyoxylate and dicarboxylate metabolism: 2, 2
- Biomass and maintenance functions: 2, 3
- Gluconeogenesis: 2, 4
- Benzoate degradation: 1, 1
- Thiamine metabolism: 1, 0
- Tryptophan metabolism: 1, 1
- Purine metabolism: 1, 0
- ATP-driven transport: 1, 3
- Other function: 1, 1
- Tetrahydrobiopterin: 1, 0
- Methane metabolism: 1, 1
- Phosphate and sulfur: 1, 0
- Membrane bioenergetics: 1, 1
- Respiratory chain: 1, 2
- Calvin cycle/Pentose phosphate pathway: 1, 1
- Glutathione metabolism: 1, 1
- Terpenoid backbone biosynthesis: 1, 1
- Fatty acid elongation: 1, 2
- Anaplerotic Pathway: 1, 0
- Inositol phosphate metabolism: 1, 0
- Inositol Metabolism: 1, 1
- Nicotinate and nicotinamide metabolism: 1, 1
- Other: 1, 0
- Nitrite metabolism: 1, 1
- Glyoxylate Metabolism: 1, 0
- Homogentisate Pathway: 1, 1
- Respiration: 1, 1
- Nucleotides and nucleic acids: 1, 1
- Vitamin B6 metabolism: 1, 1
- Pyridoxine Metabolism: 1, 1
- Pentose and glucuronate interconversions: 1, 0
- Alanine, aspartate and glutamate metabolism: 1, 0
- Oxidoreduction of electron transfer metabolites: 1, 0
- Sulfur metabolism: 1, 0
- Lipopolysaccharide biosynthesis: 1, 1
- Cofactor and Prosthetic Group Metabolism: 1, 3

Biomass reaction Biomass reaction: 0.000215957 10-Formyltetrahydrofolate + 0.497466 L-Alanine + 0.000215957 S-Adenosyl-L-methionine + 0.286451 L-Arginine + 0.233442 L-Asparagine + 0.233442 L-Aspartate + 52.4155 ATP + 0.00504062 Calcium + 0.00504062 Chloride + 0.000557809 Coenzyme A + 9.68419e-05 Co2+ + 0.129292 CTP + 0.000686609 Cu2+ + 0.0886878 L-Cysteine + 0.0253397 DATP + 0.0261638 DCTP + 0.0261638 DGTP + 0.0253397 DTTP + 0.000215957 Flavin adenine dinucleotide oxidized + 0.00650293 Fe2+ + 0.00756142 Fe3+ + 0.254849 L-Glutamine + 0.254849 L-Glutamate + 0.59329 Glycine + 0.208303 GTP + 47.0666 H2O + 0.0917461 L-Histidine + 0.281354 L-Isoleucine + 0.189029 Potassium + 0.436303 L-Leucine + 0.332324 L-Lysine + 0.148832 L-Methionine + 0.00840103 Magnesium + 0.000215957 5,10-Methylenetetrahydrofolate + 0.000669178 Mn2+ + 9.68419e-05 Menaquinol 8 + 0.00177318 Nicotinamide adenine dinucleotide + 0.000432883 Nicotinamide adenine dinucleotide phosphate + 0.179414 L-Phenylalanine + 0.214074 L-Proline + 0.000215957 Pyridoxal 5'-phosphate + 0.000215957 Riboflavin + 0.208977 L-Serine + 0.004201 Sulfate + 0.000215957 5,6,7,8-Tetrahydrofolate + 0.000215957 Thiamine diphosphate + 0.245675 L-Threonine + 0.0550478 L-Tryptophan + 0.133541 L-Tyrosine + 0.0968419 Undecaprenyl-diphospho-N-acetylmuramoyl-(N-acetylglucosamine)-L-ala-D-glu-meso-2,6-diaminopimeloyl-D-ala-D-ala + 0.139553 UTP + 0.409798 L-Valine + 0.000330231 Zinc => 52.2462 ADP + 52.2462 H+ + 52.242 Phosphate + 0.749462 Diphosphate